Organism: Chara braunii
Source: MapMan bin assignment (PLAZA 5.0)

Genes assigned to this bin (1):
- CBR_g46752

MapMan bin: RNA biosynthesis > RNA polymerase II-dependent transcription > transcription co-activation > MEDIATOR complex > middle module > component MED7
Identifier: 15.3.4.4.2.2
Parent bin: RNA biosynthesis > RNA polymerase II-dependent transcription > transcription co-activation > MEDIATOR complex > middle module
